Aeromonas_bestiarum_S14_bc14__testmultiplegenomes_RAST_fbamodel_SEED_model (TheMEMOLab/SalmonMicrobialGenomeAtlas_SMGA): Glycerophospholipid metabolism
Organism: Aeromonas bestiarum
5 reactions and 5 genes.
The model file names no subsystems; reactions are grouped by the subsystem or pathway that their identifiers have in BiGG, VMH, KEGG or MetaCyc, so a group may be only a fragment of its pathway.

1. sn-Glycero-3-phosphocholine glycerophosphohydrolase (rxn00758_c0), EC 3.1.4.2, 3.1.4.46
   H2O + Glycerophosphocholine -> H+ + Glycerol-3-phosphate + Choline  (cytosol_0)
   Genes: Aeromonas_bestiarum_S14_bc14__testmultiplegenomes.RAST.CDS.3938

2. sn-Glycerol-3-phosphate:NADP+ 2-oxidoreductase (rxn00612_c0), EC 1.1.1.94
   NADP + Glycerol-3-phosphate <-> NADPH + H+ + Glycerone-phosphate  (cytosol_0)
   Genes: Aeromonas_bestiarum_S14_bc14__testmultiplegenomes.RAST.CDS.793

3. sn-Glycerol-3-phosphate:NAD+ 2-oxidoreductase (rxn00611_c0), EC 1.1.1.8, 1.1.1.94
   NAD + Glycerol-3-phosphate <-> NADH + H+ + Glycerone-phosphate  (cytosol_0)
   Genes: Aeromonas_bestiarum_S14_bc14__testmultiplegenomes.RAST.CDS.793

4. sn-Glycerol-3-phosphate:(acceptor) 2-oxidoreductase (rxn00616_c0), EC 1.1.5.3, 1.1.99.5
   FAD + H+ + Glycerol-3-phosphate <-> Glycerone-phosphate + FADH2  (cytosol_0)
   Genes: Aeromonas_bestiarum_S14_bc14__testmultiplegenomes.RAST.CDS.3046 or Aeromonas_bestiarum_S14_bc14__testmultiplegenomes.RAST.CDS.3047 or Aeromonas_bestiarum_S14_bc14__testmultiplegenomes.RAST.CDS.2320

5. sn-Glycero-3-phosphoethanolamine glycerophosphohydrolase (rxn01073_c0), EC 3.1.4.2, 3.1.4.46
   H2O + Glycerophosphoethanolamine -> H+ + Glycerol-3-phosphate + Aminoethanol  (cytosol_0)
   Genes: Aeromonas_bestiarum_S14_bc14__testmultiplegenomes.RAST.CDS.3938

Genes: Aeromonas_bestiarum_S14_bc14__testmultiplegenomes.RAST.CDS.793, Aeromonas_bestiarum_S14_bc14__testmultiplegenomes.RAST.CDS.3046, Aeromonas_bestiarum_S14_bc14__testmultiplegenomes.RAST.CDS.3047, Aeromonas_bestiarum_S14_bc14__testmultiplegenomes.RAST.CDS.2320, Aeromonas_bestiarum_S14_bc14__testmultiplegenomes.RAST.CDS.3938